Glycolysis in Paenibacillus nuruki

Class: Carbohydrate degradation. Proteins placed by automatic annotation (unreviewed entries).

Sub-pathway: D-glyceraldehyde 3-phosphate and glycerone phosphate from D-glucose
Step 2 of 4: glucose-6-phosphate isomerase (EC 5.3.1.9). Genes: pgi (PTI45_01738, A0A1E3L4L9)
  alpha-D-glucose 6-phosphate = beta-D-fructose 6-phosphate [RHEA:11816]
Step 3 of 4: 6-phosphofructokinase (EC 2.7.1.11). Genes: pfkA (PTI45_01637, A0A1E3L5W2)
  beta-D-fructose 6-phosphate + ATP = beta-D-fructose 1,6-bisphosphate + ADP + H(+) [RHEA:16109]

Sub-pathway: D-glyceraldehyde 3-phosphate from glycerone phosphate
Step 1 of 1: triose-phosphate isomerase (EC 5.3.1.1). Genes: tpiA (PTI45_00324, A0A1E3L9D7)
  D-glyceraldehyde 3-phosphate = dihydroxyacetone phosphate [RHEA:18585]

Sub-pathway: pyruvate from D-glyceraldehyde 3-phosphate
Step 2 of 5: phosphoglycerate kinase (EC 2.7.2.3). Genes: pgk (PTI45_00325, A0A1E3LAQ6)
  (2R)-3-phosphoglycerate + ATP = (2R)-3-phospho-glyceroyl phosphate + ADP [RHEA:14801]
Step 3 of 5: phosphoglycerate mutase (2,3-diphosphoglycerate-dependent) (EC 5.4.2.11); phosphoglycerate mutase (2,3-diphosphoglycerate-independent) (EC 5.4.2.12). Genes: gpmA (PTI45_02629, A0A1E3L314), gpmI (PTI45_00323, A0A1E3L973)
  (2R)-2-phosphoglycerate = (2R)-3-phosphoglycerate [RHEA:15901]
Step 4 of 5: phosphopyruvate hydratase (EC 4.2.1.11). Genes: eno (PTI45_00322, A0A1E3L8V3)
  (2R)-2-phosphoglycerate = phosphoenolpyruvate + H2O [RHEA:10164]
Step 5 of 5: pyruvate kinase (EC 2.7.1.40). Genes: PTI45_04410 (A0A1E3L0S2), PTI45_01546 (A0A1E3L5D9)
  pyruvate + ATP = phosphoenolpyruvate + ADP + H(+) [RHEA:18157]
